# ABC transporters - Candidatus Syntrophocurvum alkaliphilum
KEGG pathway salq02010
Organism: Candidatus Syntrophocurvum alkaliphilum (Prokaryotes > Bacteria > Clostridia > Syntrophocurvum)
Projected from a reference pathway through KEGG orthologs, so not all of it need apply to this organism.
Class: Environmental Information Processing > Membrane transport

[Interactions and regulation (reference wiring, genes placed by orthology)]
  Orthophosphate is linked to the complex of SYNTR_1797 [pstB] + SYNTR_1796 [pstA] + SYNTR_1795 [pstC] + SYNTR_1794 [pstS] (relation type not given).
  Tungstate is linked to the complex of SYNTR_0017 [tupC] + SYNTR_0016 [tupB] + SYNTR_0015 [tupA] (relation type not given).
  Alkanesulfonate is linked to the complex of SYNTR_0055 [ssuB] + SYNTR_0053 [ssuC] + SYNTR_0052 [ssuA] (relation type not given).
  Bacitracin is linked to the complex of SYNTR_2075 [bcrA] + SYNTR_2076 [bcrB] (relation type not given).
  Betaine/Choline/L-Proline is linked to the complex of SYNTR_1674 [proV]/SYNTR_0440 [proV] + SYNTR_1675 [proW]/SYNTR_0441 [proW] + SYNTR_1676 [proX] group (SYNTR_1676 [proX], SYNTR_1703 [proX], SYNTR_0442 [proX], SYNTR_0443 [proX], SYNTR_1581 [proX], SYNTR_1819 [proX]) (relation type not given).
  Betaine/Choline/L-Proline is linked to the complex of SYNTR_1339 [opuA]/SYNTR_1343 [opuA] + SYNTR_1338 [opuBD] group (SYNTR_1338 [opuBD], SYNTR_1342 [opuBD], SYNTR_1340 [opuBD], SYNTR_1344 [opuBD]) + SYNTR_1337 [opuC]/SYNTR_1341 [opuC] (relation type not given).
  L-Valine/L-Leucine/L-Isoleucine is linked to SYNTR_1264 [livK] (relation type not given).
  Manganese is linked to the complex of SYNTR_0812 [mntA] + SYNTR_0811 [mntB] + SYNTR_0810 [mntC] (relation type not given).
  Zinc cation is linked to the complex of SYNTR_0112 [znuC] + SYNTR_0113 [znuB] + SYNTR_0111 [znuA] (relation type not given).
  Cobalt ion is linked to the complex of SYNTR_1670 [cbiQ] + SYNTR_1669 [cbiM] (relation type not given).
  Nickel is linked to the complex of SYNTR_1670 [cbiQ] + SYNTR_1669 [cbiM] (relation type not given).
  Biotin is linked to SYNTR_1909 [bioY] (relation type not given).
  Biotin is linked to the complex of SYNTR_2216 [ecfT] + SYNTR_2214 [ecfA1] + SYNTR_1909 [bioY] + SYNTR_2215 [ecfA2] (relation type not given).

[Genes]
  SYNTR_0015: Tungstate ABC transporter, substrate-binding protein [K05772]
  SYNTR_0016: Tungstate ABC transporter, permease protein [K05773]
  SYNTR_0017: hypothetical protein [K06857; EC 7.3.2.6]
  SYNTR_0052: ABC transporter [K15553]
  SYNTR_0053: ABC transporter, permease protein (cluster 10, nitrate/sulfonate/bicarbonate) [K15554]
  SYNTR_0055: ABC transporter [K15555; EC 7.6.2.14]
  SYNTR_1676: Glycine betaine/L-proline transport substrate-binding protein ProX [K02002]
  SYNTR_1703: Glycine betaine ABC transport system, glycine betaine-binding protein OpuAC [K02002]
  SYNTR_0442: Glycine betaine ABC transporter, substrate-binding protein OtaC [K02002]
  SYNTR_0443: Glycine betaine ABC transporter, substrate-binding protein OtaC [K02002]
  SYNTR_1581: Glycine betaine ABC transport system, glycine betaine-binding protein OpuAC [K02002]
  SYNTR_1819: Glycine betaine ABC transport system, glycine betaine-binding protein OpuAC [K02002]
  SYNTR_1675: Glycine betaine/L-proline transport system permease protein ProW [K02001]
  SYNTR_0441: Glycine betaine/L-proline transport system permease protein ProW [K02001]
  SYNTR_1674: Mg/Co/Ni transporter MgtE, CBS domain-containing [K02000; EC 7.6.2.9]
  SYNTR_0440: Glycine betaine ABC transporter, ATP-binding protein OtaA [K02000; EC 7.6.2.9]
  SYNTR_1337: ABC transporter, substrate-binding protein (cluster 13, osmolytes) [K05845]
  SYNTR_1341: ABC transporter, substrate-binding protein (cluster 13, osmolytes) [K05845]
  SYNTR_1338: hypothetical protein [K05846]
  SYNTR_1342: hypothetical protein [K05846]
  SYNTR_1340: ABC transporter [K05846]
  SYNTR_1344: ABC transporter [K05846]
  SYNTR_1339: ABC transporter, ATP-binding protein (cluster 13, osmolytes) [K05847; EC 7.6.2.9]
  SYNTR_1343: ABC transporter, ATP-binding protein (cluster 13, osmolytes) [K05847; EC 7.6.2.9]
  SYNTR_1794: Phosphate ABC transporter, substrate-binding protein PstS [K02040]
  SYNTR_1795: Phosphate ABC transporter, permease protein PstC [K02037]
  SYNTR_1796: Phosphate ABC transporter, permease protein PstA [K02038]
  SYNTR_1797: Phosphate ABC transporter, ATP-binding protein PstB [K02036; EC 7.3.2.1]
  SYNTR_1264: hypothetical protein [K01999]
  SYNTR_0810: Manganese ABC transporter, periplasmic-binding protein SitA [K19975]
  SYNTR_0811: Manganese ABC transporter, inner membrane permease protein SitD [K19976]
  SYNTR_0812: Manganese ABC transporter, ATP-binding protein SitB [K19973; EC 7.2.2.5]
  SYNTR_0111: Zinc ABC transporter, substrate-binding protein ZnuA [K09815]
  SYNTR_0113: Zinc ABC transporter, permease protein ZnuB [K09816]
  SYNTR_0112: Zinc ABC transporter, ATP-binding protein ZnuC [K09817; EC 7.2.2.20]
  SYNTR_1669: Substrate-specific component NikM of nickel ECF transporter [K02007]
  SYNTR_1670: hypothetical protein [K02008]
  SYNTR_1673: hypothetical protein [K16915]
  SYNTR_1909: Substrate-specific component BioY of biotin ECF transporter [K03523]
  SYNTR_2216: hypothetical protein [K16785]
  SYNTR_2214: ATPase [K16786; EC 7.-.-.-]
  SYNTR_2215: ATPase [K16787; EC 7.-.-.-]
  SYNTR_2076: Efflux ABC transporter, permease protein [K19310]
  SYNTR_2075: Efflux ABC transporter, ATP-binding protein [K19309]
  SYNTR_1788: Cell-division-associated, ABC-transporter-like signaling protein FtsX [K09811]
  SYNTR_1789: Cell-division-associated, ABC-transporter-like signaling protein FtsE [K09812]
  SYNTR_1354: hypothetical protein [K16919]
  SYNTR_1353: Efflux ABC transporter, ATP-binding protein [K16921]
